Valine, leucine and isoleucine degradation - Shewanella sedimentimangrovi
KEGG pathway ssem00280
Organism: Shewanella sedimentimangrovi (Prokaryotes > Bacteria > other Gammaproteobacteria > Shewanella)
Genes are placed on KEGG's reference pathway by orthology. The organism may not use every step.
Class: Metabolism > Amino acid metabolism

[Leucine degradation, leucine => acetoacetate + acetyl-CoA (module M00036, complete in this genome)]
1. L-Leucine <=> 4-Methyl-2-oxopentanoate. L-Leucine + 2-Oxoglutarate <=> 4-Methyl-2-oxopentanoate + L-Glutamate (R01090, EC 2.6.1.42). Catalysed by branched-chain amino acid aminotransferase: JYB85_17260.
2. 4-Methyl-2-oxopentanoate + Enzyme N6-(lipoyl)lysine => [Dihydrolipoyllysine-residue (2-methylpropanoyl)transferase] S-(3-methylbutanoyl)dihydrolipoyllysine. 4-Methyl-2-oxopentanoate + Thiamin diphosphate <=> 3-Methyl-1-hydroxybutyl-ThPP + CO2 (R07601, EC 1.2.4.4). Catalysed by 2-oxoisovalerate dehydrogenase E1 component subunit alpha: JYB85_09305; 2-oxoisovalerate dehydrogenase E1 component subunit beta: JYB85_09300; 2-oxoisovalerate dehydrogenase E1 component: JYB85_03510. Then: 3-Methyl-1-hydroxybutyl-ThPP + Enzyme N6-(lipoyl)lysine <=> [Dihydrolipoyllysine-residue (2-methylpropanoyl)transferase] S-(3-methylbutanoyl)dihydrolipoyllysine + Thiamin diphosphate (R07602, EC 1.2.4.4). Catalysed by 2-oxoisovalerate dehydrogenase E1 component subunit alpha: JYB85_09305; 2-oxoisovalerate dehydrogenase E1 component subunit beta: JYB85_09300; 2-oxoisovalerate dehydrogenase E1 component: JYB85_03510.
3. [Dihydrolipoyllysine-residue (2-methylpropanoyl)transferase] S-(3-methylbutanoyl)dihydrolipoyllysine => 3-Methylbutanoyl-CoA + Enzyme N6-(dihydrolipoyl)lysine. 3-Methylbutanoyl-CoA + Enzyme N6-(dihydrolipoyl)lysine <=> CoA + [Dihydrolipoyllysine-residue (2-methylpropanoyl)transferase] S-(3-methylbutanoyl)dihydrolipoyllysine (R04097, EC 2.3.1.168). Catalysed by 2-oxoisovalerate dehydrogenase E2 component (dihydrolipoyl transacylase): JYB85_09295.
4. Enzyme N6-(dihydrolipoyl)lysine => Enzyme N6-(lipoyl)lysine. Enzyme N6-(dihydrolipoyl)lysine + NAD+ <=> Enzyme N6-(lipoyl)lysine + NADH + H+ (R07618, EC 1.8.1.4). Catalysed by dihydrolipoyl dehydrogenase: lpdA (JYB85_16845).
5. From the product of step 3: 3-Methylbutanoyl-CoA => 3-Methylcrotonyl-CoA. 3-Methylbutanoyl-CoA + FAD <=> 3-Methylcrotonyl-CoA + FADH2 (R04095, EC 1.3.8.4). Catalysed by isovaleryl-CoA dehydrogenase: JYB85_05890.
6. 3-Methylcrotonyl-CoA => 3-Methylglutaconyl-CoA. ATP + 3-Methylcrotonyl-CoA + HCO3- <=> ADP + Orthophosphate + 3-Methylglutaconyl-CoA (R04138, EC 6.4.1.4). Catalysed by 3-methylcrotonyl-CoA carboxylase alpha subunit: JYB85_05875; 3-methylcrotonyl-CoA carboxylase beta subunit: JYB85_05885.
7. 3-Methylglutaconyl-CoA <=> (S)-3-Hydroxy-3-methylglutaryl-CoA. (S)-3-Hydroxy-3-methylglutaryl-CoA <=> 3-Methylglutaconyl-CoA + H2O (R02085, EC 4.2.1.18). Catalysed by methylglutaconyl-CoA hydratase: JYB85_05880.
8. (S)-3-Hydroxy-3-methylglutaryl-CoA => Acetoacetate. (S)-3-Hydroxy-3-methylglutaryl-CoA <=> Acetyl-CoA + Acetoacetate (R01360, EC 4.1.3.4). Catalysed by hydroxymethylglutaryl-CoA lyase: JYB85_05870.

[Further reactions]
* L-Leucine <=> 4-Methyl-2-oxopentanoate. L-Leucine + H2O + NAD+ <=> 4-Methyl-2-oxopentanoate + Ammonia + NADH + H+ (R01088, EC 1.4.1.9). Catalysed by leucine dehydrogenase: JYB85_10245.
* 3-Methyl-2-oxobutanoic acid + Thiamin diphosphate => 2-Methyl-1-hydroxypropyl-ThPP. 3-Methyl-2-oxobutanoic acid + Thiamin diphosphate <=> 2-Methyl-1-hydroxypropyl-ThPP + CO2 (R07599, EC 1.2.4.4). Catalysed by 2-oxoisovalerate dehydrogenase E1 component subunit alpha: JYB85_09305; 2-oxoisovalerate dehydrogenase E1 component subunit beta: JYB85_09300; 2-oxoisovalerate dehydrogenase E1 component: JYB85_03510.
* 2-Methyl-1-hydroxypropyl-ThPP + Enzyme N6-(lipoyl)lysine <=> [Dihydrolipoyllysine-residue (2-methylpropanoyl)transferase] S-(2-methylpropanoyl)dihydrolipoyllysine + Thiamin diphosphate (R07600, EC 1.2.4.4). Catalysed by 2-oxoisovalerate dehydrogenase E1 component subunit alpha: JYB85_09305; 2-oxoisovalerate dehydrogenase E1 component subunit beta: JYB85_09300; 2-oxoisovalerate dehydrogenase E1 component: JYB85_03510.
* (S)-3-Methyl-2-oxopentanoic acid + Thiamin diphosphate => 2-Methyl-1-hydroxybutyl-ThPP. (S)-3-Methyl-2-oxopentanoic acid + Thiamin diphosphate <=> 2-Methyl-1-hydroxybutyl-ThPP + CO2 (R07603, EC 1.2.4.4). Catalysed by 2-oxoisovalerate dehydrogenase E1 component subunit alpha: JYB85_09305; 2-oxoisovalerate dehydrogenase E1 component subunit beta: JYB85_09300; 2-oxoisovalerate dehydrogenase E1 component: JYB85_03510.
* Enzyme N6-(lipoyl)lysine + 2-Methyl-1-hydroxybutyl-ThPP => [Dihydrolipoyllysine-residue (2-methylpropanoyl)transferase] S-(2-methylbutanoyl)dihydrolipoyllysine + Thiamin diphosphate. 2-Methyl-1-hydroxybutyl-ThPP + Enzyme N6-(lipoyl)lysine <=> [Dihydrolipoyllysine-residue (2-methylpropanoyl)transferase] S-(2-methylbutanoyl)dihydrolipoyllysine + Thiamin diphosphate (R07604, EC 1.2.4.4). Catalysed by 2-oxoisovalerate dehydrogenase E1 component subunit alpha: JYB85_09305; 2-oxoisovalerate dehydrogenase E1 component subunit beta: JYB85_09300; 2-oxoisovalerate dehydrogenase E1 component: JYB85_03510.
* [Dihydrolipoyllysine-residue (2-methylpropanoyl)transferase] S-(2-methylbutanoyl)dihydrolipoyllysine => (S)-2-Methylbutanoyl-CoA + Enzyme N6-(dihydrolipoyl)lysine. (S)-2-Methylbutanoyl-CoA + Enzyme N6-(dihydrolipoyl)lysine <=> CoA + [Dihydrolipoyllysine-residue (2-methylpropanoyl)transferase] S-(2-methylbutanoyl)dihydrolipoyllysine (R03174, EC 2.3.1.168). Catalysed by 2-oxoisovalerate dehydrogenase E2 component (dihydrolipoyl transacylase): JYB85_09295.
* 2-Methylbut-2-enoyl-CoA => (2S,3S)-3-Hydroxy-2-methylbutanoyl-CoA. (2S,3S)-3-Hydroxy-2-methylbutanoyl-CoA <=> 2-Methylbut-2-enoyl-CoA + H2O (R04204, EC 4.2.1.17). Catalysed by 3-hydroxyacyl-CoA dehydrogenase / enoyl-CoA hydratase / 3-hydroxybutyryl-CoA epimerase: fadJ (JYB85_11390); 3-hydroxyacyl-CoA dehydrogenase / enoyl-CoA hydratase / 3-hydroxybutyryl-CoA epimerase / enoyl-CoA isomerase: fadB (JYB85_00095).
* (2S,3S)-3-Hydroxy-2-methylbutanoyl-CoA <=> 2-Methylacetoacetyl-CoA. (2S,3S)-3-Hydroxy-2-methylbutanoyl-CoA + NAD+ <=> 2-Methylacetoacetyl-CoA + NADH + H+ (R04203, EC 1.1.1.35). Catalysed by 3-hydroxyacyl-CoA dehydrogenase / enoyl-CoA hydratase / 3-hydroxybutyryl-CoA epimerase: fadJ; 3-hydroxyacyl-CoA dehydrogenase / enoyl-CoA hydratase / 3-hydroxybutyryl-CoA epimerase / enoyl-CoA isomerase: fadB.
* 2-Methylacetoacetyl-CoA => Propanoyl-CoA + Acetyl-CoA. Propanoyl-CoA + Acetyl-CoA <=> CoA + 2-Methylacetoacetyl-CoA (R00927, EC 2.3.1.16). Catalysed by acetyl-CoA acyltransferase: fadI (JYB85_11395), fadA (JYB85_00090).
* Acetyl-CoA <=> Acetoacetyl-CoA. 2 Acetyl-CoA <=> CoA + Acetoacetyl-CoA (R00238, EC 2.3.1.16, 2.3.1.9). Catalysed by acetyl-CoA C-acetyltransferase: JYB85_05945; acetyl-CoA acyltransferase: fadI, fadA.
* [Dihydrolipoyllysine-residue (2-methylpropanoyl)transferase] S-(2-methylpropanoyl)dihydrolipoyllysine => 2-Methylpropanoyl-CoA + Enzyme N6-(dihydrolipoyl)lysine. 2-Methylpropanoyl-CoA + Enzyme N6-(dihydrolipoyl)lysine <=> CoA + [Dihydrolipoyllysine-residue (2-methylpropanoyl)transferase] S-(2-methylpropanoyl)dihydrolipoyllysine (R02662, EC 2.3.1.168). Catalysed by 2-oxoisovalerate dehydrogenase E2 component (dihydrolipoyl transacylase): JYB85_09295.
* 2-Methylprop-2-enoyl-CoA => (S)-3-Hydroxyisobutyryl-CoA. 2-Methylprop-2-enoyl-CoA + H2O <=> (S)-3-Hydroxyisobutyryl-CoA (R04224, EC 4.2.1.17). Catalysed by 3-hydroxyacyl-CoA dehydrogenase / enoyl-CoA hydratase / 3-hydroxybutyryl-CoA epimerase: fadJ; 3-hydroxyacyl-CoA dehydrogenase / enoyl-CoA hydratase / 3-hydroxybutyryl-CoA epimerase / enoyl-CoA isomerase: fadB.
* (S)-3-Hydroxyisobutyrate <=> (S)-Methylmalonate semialdehyde. (S)-3-Hydroxyisobutyrate + NAD+ <=> (S)-Methylmalonate semialdehyde + NADH + H+ (R05066, EC 1.1.1.31). Catalysed by 3-hydroxyisobutyrate dehydrogenase: mmsB (JYB85_05970).
* 3-Methylcrotonyl-CoA <=> 3-Hydroxyisovaleryl-CoA. 3-Hydroxyisovaleryl-CoA <=> 3-Methylcrotonyl-CoA + H2O (R04137, EC 4.2.1.17). Catalysed by 3-hydroxyacyl-CoA dehydrogenase / enoyl-CoA hydratase / 3-hydroxybutyryl-CoA epimerase: fadJ; 3-hydroxyacyl-CoA dehydrogenase / enoyl-CoA hydratase / 3-hydroxybutyryl-CoA epimerase / enoyl-CoA isomerase: fadB.
* Acetoacetate <=> Acetoacetyl-CoA. Succinyl-CoA + Acetoacetate <=> Succinate + Acetoacetyl-CoA (R00410, EC 2.8.3.5). Catalysed by 3-oxoacid CoA-transferase subunit A: JYB85_05865; 3-oxoacid CoA-transferase subunit B: JYB85_05860.
* L-Valine <=> 3-Methyl-2-oxobutanoic acid. L-Valine + 2-Oxoglutarate <=> 3-Methyl-2-oxobutanoic acid + L-Glutamate (R01214, EC 2.6.1.42). Catalysed by branched-chain amino acid aminotransferase: JYB85_17260.
* L-Valine <=> 3-Methyl-2-oxobutanoic acid. L-Valine + H2O + NAD+ <=> 3-Methyl-2-oxobutanoic acid + Ammonia + NADH + H+ (R01434, EC 1.4.1.9). Catalysed by leucine dehydrogenase: JYB85_10245.
* 2-Methyl-3-oxopropanoate => Propanoyl-CoA. 2-Methyl-3-oxopropanoate + CoA + NAD+ <=> Propanoyl-CoA + CO2 + NADH + H+ (R00922, EC 1.2.1.27). Catalysed by malonate-semialdehyde dehydrogenase (acetylating) / methylmalonate-semialdehyde dehydrogenase: JYB85_05950.
* L-Isoleucine <=> (S)-3-Methyl-2-oxopentanoic acid. L-Isoleucine + 2-Oxoglutarate <=> (S)-3-Methyl-2-oxopentanoic acid + L-Glutamate (R02199, EC 2.6.1.42). Catalysed by branched-chain amino acid aminotransferase: JYB85_17260.
* L-3-Aminoisobutanoate <=> (S)-Methylmalonate semialdehyde. L-3-Aminoisobutanoate + 2-Oxoglutarate <=> (S)-Methylmalonate semialdehyde + L-Glutamate (R04188, EC 2.6.1.22). Catalysed by 4-aminobutyrate aminotransferase / (S)-3-amino-2-methylpropionate transaminase / 5-aminovalerate transaminase: gabT (JYB85_03600).

[Compounds on the reference map, across all species]
Acetyl-CoA; Thiamin diphosphate; Succinyl-CoA; Propanoyl-CoA; L-Leucine; 3-Methyl-2-oxobutanoic acid; Acetoacetate; L-Valine; 4-Methyl-2-oxopentanoate; Acetoacetyl-CoA; 2-Methyl-3-oxopropanoate; (S)-3-Hydroxy-3-methylglutaryl-CoA; L-Isoleucine; 2-Methylpropanoyl-CoA; (S)-3-Methyl-2-oxopentanoic acid; (S)-Methylmalonyl-CoA; (R)-3-Amino-2-methylpropanoate; (R)-Methylmalonyl-CoA; Methylmalonate; 3-Methylbutanoyl-CoA; 3-Methylcrotonyl-CoA; 3-Methylglutaconyl-CoA; L-3-Aminoisobutanoate; 2-Methylacetoacetyl-CoA; 2-Methylbut-2-enoyl-CoA; 2-Methylprop-2-enoyl-CoA; (2S,3S)-3-Hydroxy-2-methylbutanoyl-CoA; Branched chain fatty acid; 3-Hydroxyisovaleryl-CoA; (S)-3-Hydroxyisobutyryl-CoA; (S)-3-Hydroxyisobutyrate; (S)-Methylmalonate semialdehyde; Enzyme N6-(lipoyl)lysine; Enzyme N6-(dihydrolipoyl)lysine; 3-Methyl-1-hydroxybutyl-ThPP; [Dihydrolipoyllysine-residue (2-methylpropanoyl)transferase] S-(3-methylbutanoyl)dihydrolipoyllysine; 2-Methyl-1-hydroxypropyl-ThPP; [Dihydrolipoyllysine-residue (2-methylpropanoyl)transferase] S-(2-methylpropanoyl)dihydrolipoyllysine; 2-Methyl-1-hydroxybutyl-ThPP; [Dihydrolipoyllysine-residue (2-methylpropanoyl)transferase] S-(2-methylbutanoyl)dihydrolipoyllysine; (S)-2-Methylbutanoyl-CoA; 3-Hydroxyisovalerate

[Modules complete in this genome]
* Leucine degradation, leucine => acetoacetate + acetyl-CoA (M00036)

[Related pathways]
* Citrate cycle (TCA cycle); Pyrimidine metabolism; Valine, leucine and isoleucine biosynthesis; Propanoate metabolism; Terpenoid backbone biosynthesis
